Organism: Burkholderia territorii. Proteins placed by automatic annotation (unreviewed entries).

Sub-pathway: glycolate from 2-phosphoglycolate
Step 1 of 1: phosphoglycolate phosphatase (EC 3.1.3.18). Genes: WT27_27655 (A0A125GGY9)
  2-phosphoglycolate + H2O = glycolate + phosphate [RHEA:14369]

Pathway: glycolate biosynthesis (organic acid metabolism) in Burkholderia territorii.
